A KEGG organism pathway
Organism: Olleya sp. Bg11-27 (Prokaryotes > Bacteria > Bacteroidota > Olleya)
Projected from a reference pathway through KEGG orthologs, so not all of it need apply to this organism.

Genes
CW732_16575: long-chain fatty acid--CoA ligase [K01897; EC 6.2.1.3]
CW732_06455: mevalonate kinase [K00869; EC 2.7.1.36]
CW732_08920: alanine--glyoxylate aminotransferase family protein [K00830; EC 2.6.1.44, 2.6.1.45, 2.6.1.51]
CW732_09800: NADP-dependent isocitrate dehydrogenase [K00031; EC 1.1.1.42]
CW732_09310: hydroxymethylglutaryl-CoA lyase [K01640; EC 4.1.3.4]
CW732_02320: superoxide dismutase [K04564; EC 1.15.1.1]

This pathway is Peroxisome - Olleya sp. Bg11-27.
KEGG pathway oll04146
Class: Cellular Processes > Transport and catabolism

Peroxisomes are essential organelles that play a key role in redox signalling and lipid homeostasis. They contribute to many crucial metabolic processes such as fatty acid oxidation, biosynthesis of ether lipids and free radical detoxification. The biogenesis of peroxisomes starts with the early peroxins PEX3, PEX16 and PEX19 and proceeds via several steps. The import of membrane proteins into peroxisomes needs PEX19 for recognition, targeting and insertion via docking at PEX3. Matrix proteins in the cytosol are recognized by peroxisomal targeting signals (PTS) and transported to the docking complex at the peroxisomal membrane. Peroxisomes' deficiencies lead to severe and often fatal inherited peroxisomal disorders (PD). PDs are usually classified in two groups. The first group is disorders of peroxisome biogenesis which include Zellweger syndrome, and the second group is single peroxisomal enzyme deficiencies.
